(S)-allantoin degradation in Coemansia reversa NRRL 1564

Class: Nitrogen metabolism. Proteins placed by automatic annotation (unreviewed entries).

Sub-pathway: allantoate from (S)-allantoin
Step 1 of 1: allantoinase (EC 3.5.2.5). Genes: COEREDRAFT_83257 (A0A2G5B453)
  (S)-allantoin + H2O = allantoate + H(+) [RHEA:17029]
